MapMan bin: RNA biosynthesis > RNA polymerase II-dependent transcription > transcription co-activation > SAGA complex > SPT recruitment module > component SPT20/ADA5
Species: Triticum aestivum
Database: MapMan bin assignment (PLAZA 5.0)
Identifier: 15.3.4.3.3.3
Parent bin: RNA biosynthesis > RNA polymerase II-dependent transcription > transcription co-activation > SAGA complex > SPT recruitment module

Genes assigned to this bin (6):
- LOC123118249 (protein PHYTOCHROME-DEPENDENT LATE-FLOWERING)
- LOC123180830 (protein PHYTOCHROME-DEPENDENT LATE-FLOWERING)
- LOC123056601 (uncharacterized LOC123056601)
- LOC123076006 (uncharacterized LOC123076006)
- LOC123042372 (protein PHYTOCHROME-DEPENDENT LATE-FLOWERING)
- LOC123068298 (uncharacterized LOC123068298)
